Organism: Malus domestica
Source: MapMan bin assignment (PLAZA 5.0)

Putrescine biosynthesis (8):
MD10G1062500, MD06G1207500, MD03G1147500, MD11G1166200, MD14G1218000, MD05G1034000, MD05G1036600, MD05G1055300

Spermidine biosynthesis (14):
MD16G1091000, MD15G1052000, MD13G1090400, MD07G1291100, MD13G1052600, MD16G1180000, MD16G1191600, MD01G1221000, MD16G1057400, MD13G1178800, MD13G1191500, MD09G1079800, MD08G1070200, MD17G1070300

Cadaverine biosynthesis (1):
MD16G1239400

Conjugation (2):
MD01G1105800, MD16G1253400

Degradation (15):
MD01G1012400, MD02G1079400, MD02G1257400, MD02G1306200, MD06G1075500, MD07G1018400, MD09G1145900, MD09G1280300, MD13G1191800, MD15G1206900, MD16G1191900, MD16G1192100, MD16G1192300, MD16G1255500, MD17G1287500

MapMan bin: Polyamine metabolism
Identifier: 8
Child terms with annotated genes: Polyamine metabolism > putrescine biosynthesis (8); Polyamine metabolism > spermidine biosynthesis (14); Polyamine metabolism > cadaverine biosynthesis (1); Polyamine metabolism > polyamine conjugation (2); Polyamine metabolism > polyamine degradation (15)
